AGORA2 Arcobacter butzleri ED 1: Thiamine metabolism
Organism: Arcobacter butzleri ED 1
11 reactions and 16 genes.

- 5-amino-1-(5-phospho-D-ribosyl)imidazole + H2O → 4-Amino-5-hydroxymethyl-2-methylpyrimidine + glycolaldehyde + 0.5 O2 + phosphate in the cytosol. 4-amino-5-hydroxymethyl-2-methylpyrimidine synthetase, encoded by ABED_RS00580.
- 4-Amino-5-hydroxymethyl-2-methylpyrimidine + ATP → 4-Amino-2-methyl-5-phosphomethylpyrimidine + ADP + H+ in the cytosol. hydroxymethylpyrimidine kinase (ATP) (EC 2.7.1.49), encoded by ABED_RS08100.
- 4-Amino-2-methyl-5-phosphomethylpyrimidine + ATP → 2-Methyl-4-amino-5-hydroxymethylpyrimidine diphosphate + ADP in the cytosol. phosphomethylpyrimidine kinase (EC 2.7.4.7), encoded by 944546.4.1601_18.peg.
- 2-Methyl-4-amino-5-hydroxymethylpyrimidine diphosphate + 4-Methyl-5-(2-phosphoethyl)-thiazole + H+ → Diphosphate + Thiamin monophosphate in the cytosol. thiamine-phosphate diphosphorylase (EC 2.5.1.3), encoded by ABED_RS02150.
- ATP + Thiamin monophosphate → ADP + Thiamine diphosphate in the cytosol. thiamine-phosphate kinase (EC 2.7.4.16), encoded by WP_014468427.1 or ABED_RS03515.
- 2-Methyl-4-amino-5-hydroxymethylpyrimidine diphosphate + 4-Methyl-5-[2-(phosphonooxy)ethyl]-1,3-thiazole-2-carboxylate + 2 H+ ⇌ CO2 + Diphosphate + Thiamin monophosphate in the cytosol. Thiamine-phosphate diphosphorylase, encoded by 944546.4.424_5.peg.
- 5-amino-1-(5-phospho-D-ribosyl)imidazole + H2O + NAD+ → 4-Amino-2-methyl-5-phosphomethylpyrimidine + 2 Formate + 3 H+ + NADH in the cytosol. 4-amino-2-methyl-5-phosphomethylpyrimidine synthetase, no gene assigned.
- 5-amino-1-(5-phospho-D-ribosyl)imidazole + S-Adenosyl-L-methionine → 4-Amino-2-methyl-5-phosphomethylpyrimidine + carbon monoxide + 5-Deoxyadenosine + Formate + 2 H+ + L-methionine in the cytosol. 4-amino-2-methyl-5-phosphomethylpyrimidine synthetase, encoded by 944546.4.116_16.peg.
- Adenylyl-[ThiS protein] + S-sulfanylcysteine-[IscS protein] + NADPH ⇌ AMP + HS-[IscS protein] + NADP+ + Thiocarboxy-[ThiS protein] in the cytosol. tRNA uracil 4-sulfurtransferase, encoded by 944546.4.1328_20.peg.
- 1-deoxy-D-xylulose 5-phosphate + Iminoglycine + Thiocarboxy-[ThiS protein] ⇌ 2-[(2R,5Z)-2-Carboxy-4-methylthiazol-5(2H)-ylidene]ethyl phosphate + 2 H2O + H+ + [ThiS protein] in the cytosol. Thiazole synthase, encoded by 944546.4.160.peg.
- ATP + L-cysteine + 1-deoxy-D-xylulose 5-phosphate + L-tyrosine → 4-Hydroxy-benzyl alcohol + 4-Methyl-5-(2-phosphoethyl)-thiazole + L-alanine + AMP + CO2 + H2O + H+ + Diphosphate in the cytosol. thiazole phosphate synthesis, encoded by unknown gene and ABED_RS10845 and unknown gene and (ABED_RS07070 or ABED_RS02895 or ABED_RS02915 or WP_014468986.1) and unknown gene and ABED_RS00805.